Organism: Xenopus tropicalis

Receptors in cell-cell communication lists:
- [this ligand]: listed by ConnectomeDB2025; inferred from the human pair; PMID 17250899, 25268382, 30131958
- cadm2 (Cell adhesion molecule 2): listed by ConnectomeDB2025; inferred from the human pair; PMID 30131958
- cadm3: listed by ConnectomeDB2025; inferred from the human pair; PMID 15741237, 30131958
- cadm4: listed by ConnectomeDB2025; inferred from the human pair; PMID 30131958
- crtam: listed by ConnectomeDB2025; inferred from the human pair; PMID 15811952, 30131958
- nectin3: listed by ConnectomeDB2025; inferred from the human pair; PMID 22703826

Ligand: cadm1